Organism: Mus musculus (translated from human by orthology)

Regulation collected from pathway and interaction resources:
- Transcription factors without a cited paper, each regulates transcription of [this gene product]: E2f1 [PAZAR, RegNetwork, TRED, DoRothEA confidence A]
- Binding partners, no direction known: Gpaa1 [HINT, HPRD; PMID 35165458, 35551457, 37684232, 14660601]

Target: Pigu
Identifier: Q3TAA8